Carnitine biosynthesis in Neopipo cinnamomea

Class: Amine and polyamine biosynthesis. Proteins placed by automatic annotation (unreviewed entries).

Member: trimethyllysine dioxygenase (EC 1.14.11.8). Genes: Tmlhe (NEOCIN_R08037, A0A7K4QZV5)
  N(6),N(6),N(6)-trimethyl-L-lysine + 2-oxoglutarate + O2 = (3S)-3-hydroxy-N(6),N(6),N(6)-trimethyl-L-lysine + succinate + CO2 [RHEA:14181]
Member: gamma-butyrobetaine dioxygenase (EC 1.14.11.1). Genes: Bbox1 (NEOCIN_R04627, A0A7K4QNK6)
  4-(trimethylamino)butanoate + 2-oxoglutarate + O2 = carnitine + succinate + CO2 [RHEA:24028]
